Target: Reps2
Organism: Mus musculus (translated from human by orthology)
Evidence: text mining, prediction, high-throughput screens or automatic expansion of pathway diagrams; not curated as such by hand
Identifier: B9EI38

Text-mined or predicted regulation:
1. Transcription factors without a cited paper, each regulates transcription of Reps2: Ctcf, Egr1, Esr1, Foxa1, Gata2, Gata3, Hnf4a, Mitf, Spi1, Stat1, Tfap2c [PAZAR, DoRothEA confidence D]; Nme2, Twist1 [ReMap, DoRothEA confidence D]